A KEGG organism pathway
Organism: Tachyglossus aculeatus (Australian echidna) (Eukaryotes > Animals > Mammals > Monotremata)
Derived from the reference map by orthology, which does not show that the pathway is active here.
Only part of this genome's gene assignments is listed here.

Interactions and regulation (reference wiring, genes placed by orthology):
  Key: -> activation, -| inhibition, => induced expression, =| repressed expression, --- binding, -+- dissociation, ..> indirect effect, -/- lost interaction, ... state change.
  PRL -> PRLR
  PRLR -> JAK2
  JAK2 -> SHC1/SHC2
  SHC1/SHC2 -> SRC; GRB2
  SRC -> PIK3CB group (PIK3CB, PIK3CD, PIK3CA, PIK3R1, PIK3R2, 119939968 [PIK3R1_2_3])
  PIK3CB group -> Phosphatidylinositol-3,4,5-trisphosphate
  Phosphatidylinositol-3,4,5-trisphosphate -> AKT1/AKT3/AKT2
  AKT1/AKT3/AKT2 -| FOXO3 (phosphorylation)
  FOXO3 => GALT
  GRB2 -> SOS1/SOS2
  SOS1/SOS2 -> HRAS/KRAS/NRAS
  HRAS/KRAS/NRAS -> RAF1; MAPK8/MAPK10/MAPK9
  MAPK8/MAPK10/MAPK9 -> MAPK13 group (MAPK13, MAPK14, MAPK11, MAPK12)
  MAPK13 group -> MAPK3
  MAPK3 -> FOS (indirect effect)
  FOS => CCND1
  RAF1 -> MAP2K1/MAP2K2 (phosphorylation)
  RAF1 -> PIK3CB group
  RAF1 -> Phosphatidylinositol-3,4,5-trisphosphate
  AKT1/AKT3/AKT2 -| GSK3B (phosphorylation)
  GSK3B -| CCND1 (phosphorylation)
  MAP2K1/MAP2K2 -> MAPK3 (phosphorylation)
  JAK2 -> STAT1/STAT3/STAT5B
  STAT1/STAT3/STAT5B => CCND1; CISH; TNFSF11; ELF5; LHCGR; ESR1; IRF1; TH/119936609 [TH]; PRLR; SLC2A2; GCK; CCND2; INS
  CISH -| PRLR
  SOCS1 group (SOCS1, SOCS2, SOCS3, SOCS4, SOCS5, SOCS6, SOCS7) -| JAK2; STAT1/STAT3/STAT5B
  TNFSF11 -> TNFRSF11A
  TNFRSF11A -> NFKB1/RELA/119941757 [RELA] (indirect effect)
  NFKB1/RELA/119941757 [RELA] => CCND1
  CGA/119933387 [LHB] -> LHCGR
  LHCGR -> 119938334 [CYP17A] (indirect effect)

Genes:
  119936609: tyrosine 3-monooxygenase [K00501; EC 1.14.16.2]
  TH (119943736): tyrosine 3-monooxygenase [K00501; EC 1.14.16.2]
  119938334: steroid 17alpha-monooxygenase / 17alpha-hydroxyprogesterone deacetylase [K00512; EC 1.14.14.19, 1.14.14.32]
  PIK3CB (119925316): phosphatidylinositol-4,5-bisphosphate 3-kinase catalytic subunit alpha/beta/delta [K00922; EC 2.7.1.153]
  PIK3CD (119928657): phosphatidylinositol-4,5-bisphosphate 3-kinase catalytic subunit alpha/beta/delta [K00922; EC 2.7.1.153]
  PIK3CA (119950473): phosphatidylinositol-4,5-bisphosphate 3-kinase catalytic subunit alpha/beta/delta [K00922; EC 2.7.1.153]
  GALT (119923353): UDPglucose--hexose-1-phosphate uridylyltransferase [K00965; EC 2.7.7.12]
  NFKB1 (119947659): nuclear factor NF-kappa-B p105 subunit [K02580]
  119939968: phosphoinositide-3-kinase regulatory subunit alpha/beta/delta [K02649]
  PIK3R1 (119944606): phosphoinositide-3-kinase regulatory subunit alpha/beta/delta [K02649]
  PIK3R2 (119950141): phosphoinositide-3-kinase regulatory subunit alpha/beta/delta [K02649]
  HRAS (119943939): GTPase HRas [K02833]
  GSK3B (119938249): glycogen synthase kinase 3 beta [K03083; EC 2.7.11.26]
  SOS1 (119919742): son of sevenless [K03099]
  SOS2 (119936718): son of sevenless [K03099]
  LHCGR (119932423): lutropin-choriogonadotropic hormone receptor [K04248]
  GRB2 (119921987): growth factor receptor-bound protein 2 [K04364]
  RAF1 (119950321): RAF proto-oncogene serine/threonine-protein kinase [K04366; EC 2.7.11.1]
  MAP2K1 (119946061): mitogen-activated protein kinase kinase 1 [K04368; EC 2.7.12.2]
  MAP2K2 (119949207): mitogen-activated protein kinase kinase 2 [K04369; EC 2.7.12.2]
  MAPK3 (119942057): mitogen-activated protein kinase 1/3 [K04371; EC 2.7.11.24]
  FOS (119925518): proto-oncogene protein c-fos [K04379]
  MAPK8 (119925914): mitogen-activated protein kinase 8/9/10 (c-Jun N-terminal kinase) [K04440; EC 2.7.11.24]
  MAPK10 (119947643): mitogen-activated protein kinase 8/9/10 (c-Jun N-terminal kinase) [K04440; EC 2.7.11.24]
  MAPK9 (119949288): mitogen-activated protein kinase 8/9/10 (c-Jun N-terminal kinase) [K04440; EC 2.7.11.24]
  MAPK13 (119930896): p38 MAP kinase [K04441; EC 2.7.11.24]
  MAPK14 (119930897): p38 MAP kinase [K04441; EC 2.7.11.24]
  MAPK11 (119937134): p38 MAP kinase [K04441; EC 2.7.11.24]
  MAPK12 (119937152): p38 MAP kinase [K04441; EC 2.7.11.24]
  JAK2 (119947924): Janus kinase 2 [K04447; EC 2.7.10.2]
  AKT1 (119920101): RAC serine/threonine-protein kinase [K04456; EC 2.7.11.1]
  AKT3 (119940742): RAC serine/threonine-protein kinase [K04456; EC 2.7.11.1]
  AKT2 (119945990): RAC serine/threonine-protein kinase [K04456; EC 2.7.11.1]
  CCND1 (119943621): G1/S-specific cyclin-D1 [K04503]
  INS (119943512): insulin [K04526]
  STAT3 (119934013): signal transducer and activator of transcription 3 [K04692]
  SOCS1 (119942684): suppressor of cytokine signaling 1 [K04694]
  SOCS2 (119936601): suppressor of cytokine signaling 2 [K04695]
  SOCS3 (119922041): suppressor of cytokine signaling 3 [K04696]
  SOCS4 (119936836): suppressor of cytokine signaling 4 [K04697]
  SOCS5 (119932412): suppressor of cytokine signaling 5 [K04698]
  SOCS6 (119928954): suppressor of cytokine signaling 6/7 [K04699]
  SOCS7 (119931446): suppressor of cytokine signaling 6/7 [K04699]
  CISH (119949249): cytokine inducible SH2-containing protein [K04701]
  119941757: transcription factor p65 [K04735]
  RELA (119943910): transcription factor p65 [K04735]
  PRLR (119925557): prolactin receptor [K05081]
  TNFRSF11A (119948807): tumor necrosis factor receptor superfamily member 11A [K05147]
  PRL (119949678): prolactin [K05439]
  TNFSF11 (119941655): tumor necrosis factor ligand superfamily member 11 [K05473]
  SRC (119931526): tyrosine-protein kinase Src [K05704; EC 2.7.10.2]
  SHC1 (119947308): SHC-transforming protein 1 [K06279]
  SLC2A2 (119926199): MFS transporter, SP family, solute carrier family 2 (facilitated glucose transporter), member 2 [K07593]
  KRAS (119948840): GTPase KRas [K07827]
  NRAS (119930533): GTPase NRas [K07828]
  119933387: lutropin subunit beta [K08521]
  CGA (119940942): glycoprotein hormones alpha chain [K08522]
  ESR1 (119946409): estrogen receptor alpha [K08550]
  FOXO3 (119940596): forkhead box protein O3 [K09408]
  IRF1 (119950345): interferon regulatory factor 1 [K09444]
  CCND2 (119946540): G1/S-specific cyclin-D2 [K10151]
  STAT1 (119930545): signal transducer and activator of transcription 1 [K11220]
  STAT5B (119934114): signal transducer and activator of transcription 5B [K11224]
  GCK (119934110): glucokinase [K12407; EC 2.7.1.2]
  ELF5 (119943684): E74-like factor 5 [K17101]
  SHC2 (119950507): SHC-transforming protein 2 [K17447]

This pathway is Prolactin signaling pathway - Tachyglossus aculeatus (Australian echidna).
KEGG pathway tacu04917
Class: Organismal Systems > Endocrine system
